# Autophagy - other - Alexandromys fortis (reed vole)
KEGG pathway mfot04136
Organism: Alexandromys fortis (reed vole) (Eukaryotes > Animals > Mammals > Rodents)
Projected from a reference pathway through KEGG orthologs, so not all of it need apply to this organism.
Class: Cellular Processes > Transport and catabolism

Autophagy is a degradative pathway for the removal of cytoplasmic materials in eukaryotic cells, and is characterized by the formation of a double-membrane structure called the autophagosome, either in a housekeeping capacity or during stress and senescence. The process of autophagy could be divided into several stages: induction, vesicle nucleation, elongation and closure, and fusion and digestion. Most essential autophagic machineries are conserved throughout eukaryotes (see map04140 for animals and map04138 for fungi). This map is for other eukaryotes including plants and protists, where autophagy related genes (ATGs) play similar roles in the life cycle. However, autophagy has been relatively less studied in lower eukaryotes.

[Interactions and regulation (reference wiring, genes placed by orthology)]
Rptor binds Mtor.
Mtor binds Mlst8.
The complex of Rptor + Mtor + Mlst8 inhibits the complex of Ulk2 + Atg13 + Atg101 by phosphorylation.
The complex of Rptor + Mtor + Mlst8 activates Igbp1/126497268 [IGBP1].
Igbp1/126497268 [IGBP1] activates Ppp2cb/Ppp2ca.
Ppp2cb/Ppp2ca inhibits the complex of Ulk2 + Atg13 + Atg101 by dephosphorylation.
Ulk2 activates Atg13.
Atg13 binds Atg101.
Pik3c3 activates 1-Phosphatidyl-D-myo-inositol by phosphorylation.
Atg10 activates Atg12.
Atg5 binds Atg12.
Atg16l1 binds the complex of Atg12 + Atg5.
The complex of Atg16l1 + Atg12 + Atg5 indirectly activates Gabarapl1 group (Gabarapl1, Gabarapl2, Gabarap, 126489728 [GABARAP], 126502223 [GABARAP], 126509523 [GABARAP]).
The complex of Atg16l1 + Atg12 + Atg5 activates Atg3/126488851 [ATG3]/126491724 [ATG3].
Atg3/126488851 [ATG3]/126491724 [ATG3] activates Gabarapl1 group.
Atg4a group (Atg4a, Atg4d, Atg4b, Atg4c) activates Gabarapl1 group.
Atg4a group inhibits the complex of Gabarapl1 group + Phosphatidylethanolamine.
Atg7 activates Atg12 and Gabarapl1 group.

[Genes]
Pik3c3 (126497180): phosphatidylinositol 3-kinase catalytic subunit type 3 [K00914; EC 2.7.1.137]
Ppp2cb (126504430): serine/threonine-protein phosphatase 2A catalytic subunit beta isoform [K04382; EC 3.1.3.16]
Ppp2ca (126510980): serine/threonine-protein phosphatase 2A catalytic subunit alpha isoform [K04382; EC 3.1.3.16]
Mtor (126508140): serine/threonine-protein kinase mTOR [K07203; EC 2.7.11.1]
Rptor (126500392): regulatory-associated protein of mTOR isoform X1 [K07204]
Mlst8 (126496650): target of rapamycin complex subunit LST8 [K08266]
Ulk2 (126514622): serine/threonine-protein kinase ULK2 isoform X1 [K08269; EC 2.7.11.1]
Atg13 (126489797): autophagy-related protein 13 isoform X1 [K08331]
Pik3r4 (126499888): phosphoinositide 3-kinase regulatory subunit 4 [K08333; EC 2.7.11.1]
Becn1 (126510122): beclin-1 [K08334]
Atg12 (126506018): ubiquitin-like protein ATG12 isoform X1 [K08336]
Atg7 (126505424): ubiquitin-like modifier-activating enzyme ATG7 isoform X1 [K08337]
Atg5 (126489597): autophagy protein 5 isoform X1 [K08339]
126489728: gamma-aminobutyric acid receptor-associated protein-like 2 [K08341]
Gabarapl1 (126493241): gamma-aminobutyric acid receptor-associated protein-like 1 isoform X1 [K08341]
126502223: gamma-aminobutyric acid receptor-associated protein [K08341]
Gabarapl2 (126502556): gamma-aminobutyric acid receptor-associated protein-like 2 [K08341]
126509523: gamma-aminobutyric acid receptor-associated protein-like 2 [K08341]
Gabarap (126513891): gamma-aminobutyric acid receptor-associated protein [K08341]
Atg4a (126489642): cysteine protease ATG4A isoform X1 [K08342; EC 3.4.22.-]
Atg4d (126490526): cysteine protease ATG4D isoform X1 [K08342; EC 3.4.22.-]
Atg4b (126490781): cysteine protease ATG4B isoform X1 [K08342; EC 3.4.22.-]
Atg4c (126497982): cysteine protease ATG4C [K08342; EC 3.4.22.-]
126488851: ubiquitin-like-conjugating enzyme ATG3 [K08343]
126491724: LOW QUALITY PROTEIN: ubiquitin-like-conjugating enzyme ATG3 [K08343]
Atg3 (126505625): ubiquitin-like-conjugating enzyme ATG3 [K08343]
Igbp1 (126487050): immunoglobulin-binding protein 1 [K17606]
126497268: immunoglobulin-binding protein 1b-like [K17606]
Atg10 (126487175): ubiquitin-like-conjugating enzyme ATG10 [K17888]
Atg16l1 (126489059): autophagy-related protein 16-1 isoform X1 [K17890]
Atg2a (126498229): autophagy-related protein 2 homolog A isoform X1 [K17906]
Atg2b (126509034): autophagy-related protein 2 homolog B isoform X1 [K17906]
Atg9b (126489433): autophagy-related protein 9B isoform X1 [K17907]
Atg9a (126492910): autophagy-related protein 9A [K17907]
Wipi2 (126514351): WD repeat domain phosphoinositide-interacting protein 2 [K17908]
Wipi1 (126514941): WD repeat domain phosphoinositide-interacting protein 1 [K17908]
Atg101 (126488799): autophagy-related protein 101 [K19730]
